One subsystem of EMBL GEMs Rhodanobacter denitrificans 2APBS1, a genome-scale metabolic model of Rhodanobacter denitrificans 2APBS1: 27 reactions and 21 genes.
The model file names no subsystems; reactions are grouped by the subsystem or pathway that their identifiers have in BiGG, VMH, KEGG or MetaCyc, so a group may be only a fragment of its pathway.

1. D-alanine-D-alanine dipeptidase, EC 3.4.13.22
   D-Alanyl-D-alanine + H2O -> 2 D-Alanine  (cytosol)
   Genes: WP_015448799.1

2. L-alanyl-gamma-glutamate epimerase, EC 5.1.1.20
   L-alanine-D-glutamate <-> L-alanine-L-glutamate  (cytosol)
   Genes: WP_015448725.1

3. L-alanyl-gamma-L-glutamate peptidase, EC 3.4.13.18
   L-alanine-L-glutamate + H2O -> L-Alanine + L-Glutamate  (cytosol)

4. Murein D,D-endopeptidase (murein4px4px4p) (periplasm)
   H2O + Three disacharide linked murein units (tetrapeptide crosslinked tetrapeptide (A2pm->D-ala) & tetrapeptide corsslinked tetrapeptide (A2pm->D-ala)) (middle of chain) -> Three disacharide linked murein units (tetrapeptide crosslinked tetrapeptide (A2pm->D-ala), one uncrosslinked tetrapaptide) (middle of chain)  (periplasm)

5. Murein lytic transglycosylase (murein4px4p4p) (periplasm)
   Three disacharide linked murein units (tetrapeptide crosslinked tetrapeptide (A2pm->D-ala), one uncrosslinked tetrapaptide) (middle of chain) -> N-Acetyl-D-glucosamine(anhydrous)N-Acetylmuramyl-tetrapeptide + Two disacharide linked murein units, tetrapeptide corsslinked tetrapeptide (A2pm->D-ala) (middle of chain)  (periplasm)
   Genes: WP_015446538.1 or WP_015446646.1 or WP_015447316.1 or WP_015448379.1 or WP_015448466.1

6. N-Acetyl-D-glucosamine(anhydrous)N-Acetylmuramyl-tetrapeptide amidase (periplasm)
   N-Acetyl-D-glucosamine(anhydrous)N-Acetylmuramyl-tetrapeptide + H2O -> L-alanine-D-glutamate-meso-2,6-diaminoheptanedioate-D-alanine + N-Acetyl-D-glucosamine(anhydrous)N-Acetylmuramic acid  (periplasm)
   Genes: LRK52_RS11580 [WP_007508049_1]

7. Tetrapeptide (LalaDgluMdapDala) transport via ABC system (periplasm)
   ATP [cytosol] + H2O [cytosol] + L-alanine-D-glutamate-meso-2,6-diaminoheptanedioate-D-alanine [periplasm] -> L-alanine-D-glutamate-meso-2,6-diaminoheptanedioate-D-alanine [cytosol] + ADP [cytosol] + H+ [cytosol] + Phosphate [cytosol]

8. Tetrapeptide L,D-carboxypeptidase
   L-alanine-D-glutamate-meso-2,6-diaminoheptanedioate-D-alanine + H2O -> L-alanine-D-glutamate-meso-2,6-diaminoheptanedioate + D-Alanine  (cytosol)
   Genes: WP_015446941.1

9. UDP-N-acetylmuramate:L-alanyl-gamma-D-glutamyl-meso-diaminopimelate ligase
   L-alanine-D-glutamate-meso-2,6-diaminoheptanedioate + ATP + UDP-N-acetylmuramate -> ADP + H+ + Phosphate + UDP-N-acetylmuramoyl-L-alanyl-D-gamma-glutamyl-meso-2,6-diaminopimelate  (cytosol)
   Genes: mpl [WP_015446633_1]

10. UDP-N-acetylmuramate:L-alanyl-gamma-D-glutamyl-meso-diaminopimelate-D-alanine ligase
   L-alanine-D-glutamate-meso-2,6-diaminoheptanedioate-D-alanine + ATP + UDP-N-acetylmuramate -> ADP + H+ + Phosphate + UDP-N-acetylmuramoyl-L-alanyl-D-gamma-glutamyl-meso-2,6-diaminopimelate-D-alanine  (cytosol)
   Genes: mpl [WP_015446633_1]

11. UDP-N-acetylmuramoyl-L-alanyl-D-gamma-glutamyl-meso-2,6-diaminopimelate-D-alanine L,D-carboxypeptidase
   H2O + UDP-N-acetylmuramoyl-L-alanyl-D-gamma-glutamyl-meso-2,6-diaminopimelate-D-alanine -> D-Alanine + UDP-N-acetylmuramoyl-L-alanyl-D-gamma-glutamyl-meso-2,6-diaminopimelate  (cytosol)
   Genes: WP_015446941.1

12. GlcNAc-anhMurNAc transport in via proton symport (periplasm)
   N-Acetyl-D-glucosamine(anhydrous)N-Acetylmuramic acid [periplasm] + H+ [periplasm] -> N-Acetyl-D-glucosamine(anhydrous)N-Acetylmuramic acid [cytosol] + H+ [cytosol]
   Genes: WP_015449131.1

13. N-Acetyl-D-glucosamine(anhydrous)N-Acetylmuramyl beta -1,4-N-acetylglucosaminidase
   N-Acetyl-D-glucosamine(anhydrous)N-Acetylmuramic acid + H2O -> N-Acetyl-D-glucosamine + 1,6-anhydrous-N-Acetylmuramate  (cytosol)
   Genes: WP_015447993.1 or WP_015448591.1

14. N-acetylglucosamine kinase, EC 2.7.1.59
   N-Acetyl-D-glucosamine + ATP -> N-Acetyl-D-glucosamine 6-phosphate + ADP + H+  (cytosol)

15. 1,6-anhydrous-N-Acetylmuramate kinase
   1,6-anhydrous-N-Acetylmuramate + ATP + H2O -> N-acetylmuramate 6-phosphate + ADP + H+  (cytosol)
   Genes: WP_015449129.1

16. GlcNAc-anhMurNAc tetrapeptide transport in via proton symport (periplasm)
   N-Acetyl-D-glucosamine(anhydrous)N-Acetylmuramyl-tetrapeptide [periplasm] + H+ [periplasm] -> N-Acetyl-D-glucosamine(anhydrous)N-Acetylmuramyl-tetrapeptide [cytosol] + H+ [cytosol]
   Genes: WP_015449131.1

17. N-Acetyl-D-glucosamine(anhydrous)N-Acetylmuramyl-tetrapeptide L,D-carboxypeptidase
   N-Acetyl-D-glucosamine(anhydrous)N-Acetylmuramyl-tetrapeptide + H2O -> D-Alanine + N-Acetyl-D-glucosamine(anhydrous)N-Acetylmuramyl-tripeptide  (cytosol)
   Genes: WP_015446941.1

18. N-Acetyl-D-glucosamine(anhydrous)N-Acetylmuramyl-tripeptide beta -1,4-N-acetylglucosaminidase
   N-Acetyl-D-glucosamine(anhydrous)N-Acetylmuramyl-tripeptide + H2O -> N-Acetyl-D-glucosamine + 1,6-anhydrous-N-Acetylmuramyl-tripeptide  (cytosol)
   Genes: WP_015447993.1 or WP_015448591.1

19. Anhydrous-N-Acetylmuramyl-tripeptide amidase
   1,6-anhydrous-N-Acetylmuramyl-tripeptide + H2O -> L-alanine-D-glutamate-meso-2,6-diaminoheptanedioate + 1,6-anhydrous-N-Acetylmuramate  (cytosol)

20. N-Acetyl-D-glucosamine(anhydrous)N-Acetylmuramyl-tetrapeptide beta -1,4-N-acetylglucosaminidase
   N-Acetyl-D-glucosamine(anhydrous)N-Acetylmuramyl-tetrapeptide + H2O -> N-Acetyl-D-glucosamine + 1,6-anhydrous-N-Acetylmuramyl-tetrapeptide  (cytosol)
   Genes: WP_015447993.1 or WP_015448591.1

21. Anhydrous-N-Acetylmuramyl-tetrapeptide L,D-carboxypeptidase
   1,6-anhydrous-N-Acetylmuramyl-tetrapeptide + H2O -> D-Alanine + 1,6-anhydrous-N-Acetylmuramyl-tripeptide  (cytosol)
   Genes: WP_015446941.1

22. Murein D,D-endopeptidase (murein4px4p) (periplasm)
   H2O + Two disacharide linked murein units, tetrapeptide corsslinked tetrapeptide (A2pm->D-ala) (middle of chain) -> Two linked disacharide tetrapeptide murein units (uncrosslinked, middle of chain)  (periplasm)

23. Murein lytic transglycosylase (murein4p4p) (periplasm)
   Two linked disacharide tetrapeptide murein units (uncrosslinked, middle of chain) -> 2 N-Acetyl-D-glucosamine(anhydrous)N-Acetylmuramyl-tetrapeptide  (periplasm)
   Genes: WP_015446538.1 or WP_015446646.1 or WP_015447316.1 or WP_015448379.1 or WP_015448466.1

24. Murein L,D-endopeptidase (murein5px3p) (periplasm)
   H2O + Two disacharide linked murein units, pentapeptide corsslinked tripeptide (A2pm->A2pm) (middle of chain) -> Two linked disacharide pentapeptide and tripeptide murein units (uncrosslinked, middle of chain)  (periplasm)
   Genes: LRK52_RS14445 [WP_007509321_1] or WP_015446459.1 or WP_015446460.1 or WP_015446656.1 or WP_015448215.1 or sppA [WP_015448857_1] or WP_015448880.1

25. Murein lytic transglycosylase (murein4p3p) (periplasm)
   Two linked disacharide tetrapeptide and tripeptide murein units (uncrosslinked, middle of chain) -> N-Acetyl-D-glucosamine(anhydrous)N-Acetylmuramyl-tripeptide + N-Acetyl-D-glucosamine(anhydrous)N-Acetylmuramyl-tetrapeptide  (periplasm)
   Genes: WP_015446538.1 or WP_015446646.1 or WP_015447316.1 or WP_015448379.1 or WP_015448466.1

26. GlcNAc-anhMurNAc tripeptide transport in via proton symport (periplasm)
   N-Acetyl-D-glucosamine(anhydrous)N-Acetylmuramyl-tripeptide [periplasm] + H+ [periplasm] -> N-Acetyl-D-glucosamine(anhydrous)N-Acetylmuramyl-tripeptide [cytosol] + H+ [cytosol]
   Genes: WP_015449131.1

27. Murein lytic transglycosylase (murein3p3p) (periplasm)
   Two linked disacharide tripeptide murein units (uncrosslinked, middle of chain) -> 2 N-Acetyl-D-glucosamine(anhydrous)N-Acetylmuramyl-tripeptide  (periplasm)
   Genes: WP_015446538.1 or WP_015446646.1 or WP_015447316.1 or WP_015448379.1 or WP_015448466.1

Genes: WP_015446941.1, WP_015447993.1, WP_015448591.1, WP_015449131.1, LRK52_RS11580, WP_015448799.1, WP_015448725.1, WP_015449129.1, LRK52_RS14445, WP_015446459.1, WP_015446460.1, WP_015446656.1, WP_015448215.1, sppA, WP_015448880.1, WP_015446538.1, WP_015446646.1, WP_015447316.1, WP_015448379.1, WP_015448466.1, mpl

Subsystem: Murein Recycling